MapMan bin: Redox homeostasis > glutathione-based redox regulation > glutathione S-transferase activities > class theta glutathione S-transferase
Species: Marchantia polymorpha
Database: MapMan bin assignment (PLAZA 5.0)
Identifier: 10.3.3.2
Parent bin: Redox homeostasis > glutathione-based redox regulation > glutathione S-transferase activities

Genes assigned to this bin (2):
- Mapoly0019s0042
- Mapoly0020s0134
